Disease: facioscapulohumeral muscular dystrophy 2
Species: Mus musculus
Database: Rat Genome Database disease ontology annotations
Description: A facioscapulohumeral muscular dystrophy that has material basis in digenic inheritance of a heterozygous mutation in the SMCHDI gene on 18p11.32 and a haplotype on chromosome 4 that is permissive for DUX4 expression.
Identifier: DOID:0111193
Synonyms: facioscapulohumeral muscular dystrophy 1B; facioscapulohumeral muscular dystrophy 2, digenic; facioscapulohumeral muscular dystrophy, type 1B; facioscapulohumeral muscular dystrophy, type 2; FSHD1B; FSHD2
Parent terms: is a digenic disease; is a facioscapulohumeral muscular dystrophy
Evidence codes: ISO sequence orthology

Genes annotated directly (7):
- Adss1 (adenylosuccinate synthase 1): ISO from ClinVar PMID:25741868
- Dysf (dysferlin): ISO from ClinVar PMID:25741868
- Pura (purine rich element binding protein A): ISO from ClinVar PMID:25741868
- Rtn2 (reticulon 2 (Z-band associated protein)): ISO from ClinVar PMID:25741868
- Ryr1 (ryanodine receptor 1, skeletal muscle): ISO from ClinVar PMID:23826317
- Smchd1 (SMC hinge domain containing 1): ISO from OMIM; ISO from ClinVar PMID:16199547; ISO from CTD PMID:23143600
- Tk2 (thymidine kinase 2, mitochondrial): ISO from ClinVar PMID:12682338
